MapMan bin: Photosynthesis > photophosphorylation > photosystem II > photosynthetic acclimation > acclimation factor activities > light-responsive regulatory protein (SEP)
Species: Vaccinium macrocarpon
Database: MapMan bin assignment (PLAZA 5.0)
Identifier: 1.1.1.5.5.3
Parent bin: Photosynthesis > photophosphorylation > photosystem II > photosynthetic acclimation > acclimation factor activities

Genes assigned to this bin (3):
- vmacro13080
- vmacro18630
- vmacro19520
